A KEGG organism pathway
Organism: Aspergillus puulaauensis (Eukaryotes > Fungi > Ascomycetes > Eurotiomycetes)
The steps and any description are KEGG's general ones. This genome's genes are matched to them by orthology.

Reactions
- 2-Aminoethylphosphonate => CMP-2-aminoethylphosphonate. CTP + 2-Aminoethylphosphonate <=> Diphosphate + CMP-2-aminoethylphosphonate (R04247, EC 2.7.7.14). Catalysed by ethanolamine-phosphate cytidylyltransferase: APUU_70468S.
- CMP-2-aminoethylphosphonate => Diacylglyceryl-2-aminoethylphosphonate. CMP-2-aminoethylphosphonate + 1,2-Diacyl-sn-glycerol <=> CMP + Diacylglyceryl-2-aminoethylphosphonate (R04920, EC 2.7.8.1). Catalysed by ethanolaminephosphotransferase: APUU_21722S, APUU_31115S.
- N-Trimethyl-2-aminoethylphosphonate => CMP-N-trimethyl-2-aminoethylphosphonate. CTP + N-Trimethyl-2-aminoethylphosphonate <=> Diphosphate + CMP-N-trimethyl-2-aminoethylphosphonate (R02590, EC 2.7.7.15). Catalysed by choline-phosphate cytidylyltransferase: APUU_50350S.
- 2-Aminoethylphosphonate => (2-Amino-1-hydroxyethyl)phosphonate. 2-Aminoethylphosphonate + 2-Oxoglutarate + Oxygen <=> (2-Amino-1-hydroxyethyl)phosphonate + Succinate + CO2 (R10724, EC 1.14.11.46). Catalysed by 2-aminoethylphosphonate dioxygenase: APUU_10043A, APUU_21506A, APUU_22170A.

Name of this pathway: Phosphonate and phosphinate metabolism - Aspergillus puulaauensis
KEGG pathway apuu00440
Class: Metabolism > Metabolism of other amino acids

Natural products containing carbon-phosphorous bonds, so-called C-P compounds, are derivatives of phosphonate and phosphinate with substitution of alkyl group for hydrogen of phosphorus-hydrogen bonds. C-P compounds have been found in many organisms, but only protists and bacteria, mostly Actinobacteria, have biosynthetic capacity. A common reaction in the biosynthetic pathway is C-P bond forming reaction from phosphoenolpyruvate (PEP) to phosphonopyruvate (PnPy) catalyzed by PEP phosphomutase. 2-Aminoethylphosphonate (AEP) is the most abundant C-P compound in the natural world. AEP derivatives include phosphonoprotein, phosphonoglycan, and phosphonolipid. Other known C-P compounds are bioactive substances used in medicine (antibiotics) and agriculture (herbicide) such as fosfomycin, FR-33289, rhizocticin, and bialaphos.
